Lipid A biosynthesis in Ensifer adhaerens Casida A

Genome GCF_000697965.2 (Alphaproteobacteria); 9 of 9 orthologous groups present.

- LpxA, Acyl-[acyl carrier protein]--UDP-N-acetylglucosamine O-acyltransferase (COG1043; EC 2.3.1.129): FA04_RS06370 (WP_034796694.1, 271 aa)
  a (3R)-hydroxyacyl-[ACP] + UDP-N-acetyl-alpha-D-glucosamine = a UDP-3-O-[(3R)-3-hydroxyacyl]-N-acetyl-alpha-D-glucosamine + holo-[ACP]
- LpxC, UDP-3-O-acyl-N-acetylglucosamine deacetylase (COG0774; EC 3.5.1.108): FA04_RS10900 (WP_034792502.1, 317 aa)
  a UDP-3-O-[(3R)-3-hydroxyacyl]-N-acetyl-alpha-D-glucosamine + H2O = a UDP-3-O-[(3R)-3-hydroxyacyl]-alpha-D-glucosamine + acetate
- LpxD, UDP-3-O-[3-hydroxymyristoyl] glucosamine N-acyltransferase (COG1044; EC 2.3.1.191): FA04_RS06360 (WP_034796696.1, 355 aa)
  a UDP-3-O-[(3R)-3-hydroxyacyl]-alpha-D-glucosamine + a (3R)-hydroxyacyl-[ACP] = a UDP-2-N,3-O-bis[(3R)-3-hydroxyacyl]-alpha-D-glucosamine + holo-[ACP] + H(+)
- LpxB, Lipid A disaccharide synthetase (COG0763; EC 2.4.1.182): FA04_RS06380 (WP_034796692.1, 391 aa)
  a lipid X + a UDP-2-N,3-O-bis[(3R)-3-hydroxyacyl]-alpha-D-glucosamine = a lipid A disaccharide + UDP + H(+)
- LpxK, Tetraacyldisaccharide-1-P 4'-kinase (Lipid A 4'-kinase) (COG1663; EC 2.7.1.130): FA04_RS02195 (WP_034801004.1, 346 aa)
  a lipid A disaccharide + ATP = a lipid IVA + ADP + H(+)
- KdsA, 3-deoxy-D-manno-octulosonic acid (KDO) 8-phosphate synthase (COG2877; EC 2.5.1.55): FA04_RS06030 (WP_034795847.1, 280 aa)
  D-arabinose 5-phosphate + phosphoenolpyruvate + H2O = 3-deoxy-alpha-D-manno-2-octulosonate-8-phosphate + phosphate
- KdsB, CMP-2-keto-3-deoxyoctulosonic acid synthetase (COG1212; EC 2.7.7.38): FA04_RS18680 (WP_034804784.1, 251 aa)
  3-deoxy-alpha-D-manno-oct-2-ulosonate + CTP = CMP-3-deoxy-beta-D-manno-octulosonate + diphosphate
- KdtA, 3-deoxy-D-manno-octulosonic-acid transferase (COG1519; EC 2.4.99.12;EC 2.4.99.13): FA04_RS02185 (WP_034800999.1, 437 aa)
  a lipid IVA + CMP-3-deoxy-beta-D-manno-octulosonate = an alpha-Kdo-(2->6)-lipid IVA + CMP + H(+); an alpha-Kdo-(2->6)-lipid IVA + CMP-3-deoxy-beta-D-manno-octulosonate = an alpha-Kdo-(2->4)-alpha-Kdo-(2->6)-lipid IVA + CMP + H(+)
- LpxP, Palmitoleoyl-ACP: Kdo2-lipid-IV acyltransferase (COG1560; EC 2.3.1.242): FA04_RS04650 (WP_051659661.1, 335 aa), FA04_RS08685 (WP_034788563.1, 309 aa)
  (9Z)-hexadecenoyl-[ACP] + alpha-Kdo-(2->4)-alpha-Kdo-(2->6)-lipid IVA (E. coli) = (9Z)-hexadecenoyl-(Kdo)2-lipid IVA (E. coli) + holo-[ACP]
